Asparagine biosynthesis in Acidithiobacillus ferrooxidans ATCC 23270

Genome GCF_000021485.1 (Other_Proteobacteria); 1 of 2 orthologous groups present.

- AsnB, Asparagine synthetase B (glutamine-hydrolyzing) (COG0367; EC 6.3.5.4): AFE_RS06345 (WP_012607024.1, 632 aa)
  L-aspartate + L-glutamine + ATP + H2O = L-asparagine + L-glutamate + AMP + diphosphate + H(+)
Not found in this genome: AsnA (COG2502)
